Organism: Brassica rapa
Source: MapMan bin assignment (PLAZA 5.0)

Genes assigned to this bin (2):
- BraA04t17934Z
- BraA03t11049Z

MapMan bin: Solute transport > primary active transport > V-type ATPase complex > assembly factor (VMA21)
Identifier: 24.1.1.3
Parent bin: Solute transport > primary active transport > V-type ATPase complex
